XMP biosynthesis via de novo pathway in Campylobacter avium LMG 24591

Class: Purine metabolism. Proteins placed by automatic annotation (unreviewed entries).

Sub-pathway: XMP from IMP
Step 1 of 1: IMP dehydrogenase (EC 1.1.1.205). Genes: guaB (CAV_0363, A0A222MW91)
  IMP + NAD(+) + H2O = XMP + NADH + H(+) [RHEA:11708]
